L-leucine degradation in Toxocara canis

Class: Amino-acid degradation. Proteins placed by automatic annotation (unreviewed entries).

Sub-pathway: (S)-3-hydroxy-3-methylglutaryl-CoA from 3-isovaleryl-CoA
Step 1 of 3: isovaleryl-CoA dehydrogenase (EC 1.3.8.4); short-chain acyl-CoA dehydrogenase (EC 1.3.8.1). Genes: A0A183TUZ3
  3-methylbutanoyl-CoA + oxidized [electron-transfer flavoprotein] + H(+) = 3-methylbut-2-enoyl-CoA + reduced [electron-transfer flavoprotein] [RHEA:12276]
  butanoyl-CoA + oxidized [electron-transfer flavoprotein] + H(+) = (2E)-butenoyl-CoA + reduced [electron-transfer flavoprotein] [RHEA:24004]
  hexanoyl-CoA + oxidized [electron-transfer flavoprotein] + H(+) = (2E)-hexenoyl-CoA + reduced [electron-transfer flavoprotein] [RHEA:43464]
  pentanoyl-CoA + oxidized [electron-transfer flavoprotein] + H(+) = (2E)-pentenoyl-CoA + reduced [electron-transfer flavoprotein] [RHEA:43456]
Step 1 of 3: isovaleryl-CoA dehydrogenase (EC 1.3.8.4); short-chain acyl-CoA dehydrogenase (EC 1.3.8.1). Genes: IVD (Tcan_14456, A0A0B2VL92)
  3-methylbutanoyl-CoA + oxidized [electron-transfer flavoprotein] + H(+) = 3-methylbut-2-enoyl-CoA + reduced [electron-transfer flavoprotein] [RHEA:12276]
  pentanoyl-CoA + oxidized [electron-transfer flavoprotein] + H(+) = (2E)-pentenoyl-CoA + reduced [electron-transfer flavoprotein] [RHEA:43456]
  hexanoyl-CoA + oxidized [electron-transfer flavoprotein] + H(+) = (2E)-hexenoyl-CoA + reduced [electron-transfer flavoprotein] [RHEA:43464]
  butanoyl-CoA + oxidized [electron-transfer flavoprotein] + H(+) = (2E)-butenoyl-CoA + reduced [electron-transfer flavoprotein] [RHEA:24004]
Step 2 of 3: methylcrotonoyl-CoA carboxylase (EC 6.4.1.4). Genes: F02A9.4 (Tcan_07754, A0A0B2UVN6), A0A183UVL9
  3-methylbut-2-enoyl-CoA + hydrogencarbonate + ATP = 3-methyl-(2E)-glutaconyl-CoA + ADP + phosphate + H(+) [RHEA:13589]
